# Protein biosynthesis > mRNA quality control > Exon Junction complex (EJC) > core components > component Y14

Organism: Cenchrus purpureus
Source: MapMan bin assignment (PLAZA 5.0)

Genes assigned to this bin (6):
GWHGAORA004388, GWHGAORA020185, GWHGAORA039384, GWHGAORA039452, GWHGAORA050436, GWHGAORA050439

Identifier: 17.3.1.1.3
Parent bin: Protein biosynthesis > mRNA quality control > Exon Junction complex (EJC) > core components
